Phosphatidylglycerol biosynthesis in Fusarium langsethiae

Class: Phospholipid metabolism. Proteins placed by automatic annotation (unreviewed entries).

Sub-pathway: phosphatidylglycerol from CDP-diacylglycerol
Step 1 of 2: CDP-diacylglycerol--glycerol-3-phosphate 1-phosphatidyltransferase (EC 2.7.8.5). Genes: FLAG1_04321 (A0A0M9EZ02)
  a CDP-1,2-diacyl-sn-glycerol + sn-glycerol 3-phosphate = a 1,2-diacyl-sn-glycero-3-phospho-(1'-sn-glycero-3'-phosphate) + CMP + H(+) [RHEA:12593]
